MapMan bin: Protein biosynthesis > translation initiation > eIF2A-eIF5B initiator tRNA carrier complex
Species: Helianthus annuus
Database: MapMan bin assignment (PLAZA 5.0)
Identifier: 17.4.3
Parent bin: Protein biosynthesis > translation initiation
Child terms with annotated genes: Protein biosynthesis > translation initiation > eIF2A-eIF5B initiator tRNA carrier complex > component eIF2A (1); Protein biosynthesis > translation initiation > eIF2A-eIF5B initiator tRNA carrier complex > Met-tRNA positioning component eIF5B (3)

Protein biosynthesis > translation initiation > eIF2A-eIF5B initiator tRNA carrier complex > component eIF2A (1):
HanXRQChr15g0483441

Protein biosynthesis > translation initiation > eIF2A-eIF5B initiator tRNA carrier complex > Met-tRNA positioning component eIF5B (3):
HanXRQChr02g0040771 HanXRQChr16g0503421 HanXRQChr10g0306561
